Redox homeostasis > thiol-based redox regulation > thioredoxin reductase activities
Quercus lobata, MapMan bin assignment (PLAZA 5.0)

Identifier: 10.4.1
Parent bin: Redox homeostasis > thiol-based redox regulation
Child terms with annotated genes: Redox homeostasis > thiol-based redox regulation > thioredoxin reductase activities > NADPH-dependent thioredoxin reductase (6); Redox homeostasis > thiol-based redox regulation > thioredoxin reductase activities > ferredoxin-dependent thioredoxin reductase (FTR) complex (3)

Redox homeostasis > thiol-based redox regulation > thioredoxin reductase activities > NADPH-dependent thioredoxin reductase (6):
LOC115958271 LOC115981500 LOC115982265 LOC115982443 QL03p001804 QL03p002238

Redox homeostasis > thiol-based redox regulation > thioredoxin reductase activities > ferredoxin-dependent thioredoxin reductase (FTR) complex (3):
LOC115965934, QL02p078168, QL93p0205_0142
